# Protein biosynthesis > organelle machinery > plastidial ribosome > small ribosomal subunit proteome > component psRPS1

Organism: Vaccinium macrocarpon
Source: MapMan bin assignment (PLAZA 5.0)

Genes assigned to this bin (1):
- vmacro07975

Identifier: 17.7.2.2.1
Parent bin: Protein biosynthesis > organelle machinery > plastidial ribosome > small ribosomal subunit proteome
